MapMan bin: Protein modification > phosphorylation > CMGC protein kinase superfamily > protein kinase (DYRK)
Species: Asparagus officinalis
Database: MapMan bin assignment (PLAZA 5.0)
Identifier: 18.4.3.3
Parent bin: Protein modification > phosphorylation > CMGC protein kinase superfamily

Genes assigned to this bin (5):
- evm.TU.AsparagusV1_02.254.V1.1
- evm.TU.AsparagusV1_03.1261.V1.1
- evm.TU.AsparagusV1_04.3475.V1.1
- evm.TU.AsparagusV1_07.3614.V1.1
- evm.TU.AsparagusV1_08.2886.V1.1
